A KEGG organism pathway
Organism: Metapseudomonas lalkuanensis (Prokaryotes > Bacteria > other Gammaproteobacteria > Metapseudomonas)
Derived from the reference map by orthology, which does not show that the pathway is active here.

## Reaction sequence 1
Step 1: D-Fructose 6-phosphate => D-Glucosamine 6-phosphate. L-Glutamine + D-Fructose 6-phosphate <=> L-Glutamate + D-Glucosamine 6-phosphate (R00768, EC 2.6.1.16). Catalysed by glutamine---fructose-6-phosphate transaminase (isomerizing): glmS (FXN65_27710).
Step 2: D-Glucosamine 6-phosphate <=> alpha-D-Glucosamine 1-phosphate. alpha-D-Glucosamine 1-phosphate <=> D-Glucosamine 6-phosphate (R02060, EC 5.4.2.10). Catalysed by phosphoglucosamine mutase: glmM (FXN65_23770).
Step 3: alpha-D-Glucosamine 1-phosphate => N-Acetyl-alpha-D-glucosamine 1-phosphate. Acetyl-CoA + alpha-D-Glucosamine 1-phosphate <=> CoA + N-Acetyl-alpha-D-glucosamine 1-phosphate (R05332, EC 2.3.1.157). Catalysed by bifunctional UDP-N-acetylglucosamine pyrophosphorylase / glucosamine-1-phosphate N-acetyltransferase: glmU (FXN65_27720).
Step 4: N-Acetyl-alpha-D-glucosamine 1-phosphate => UDP-N-acetyl-alpha-D-glucosamine. UTP + N-Acetyl-alpha-D-glucosamine 1-phosphate <=> Diphosphate + UDP-N-acetyl-alpha-D-glucosamine (R00416, EC 2.7.7.23). Catalysed by bifunctional UDP-N-acetylglucosamine pyrophosphorylase / glucosamine-1-phosphate N-acetyltransferase: glmU.
Step 5: UDP-N-acetyl-alpha-D-glucosamine => UDP-N-acetyl-3-(1-carboxyvinyl)-D-glucosamine. Phosphoenolpyruvate + UDP-N-acetyl-alpha-D-glucosamine <=> UDP-N-acetyl-3-(1-carboxyvinyl)-D-glucosamine + Orthophosphate (R00660, EC 2.5.1.7). Catalysed by UDP-N-acetylglucosamine 1-carboxyvinyltransferase: murA (FXN65_04810).
Step 6: UDP-N-acetyl-3-(1-carboxyvinyl)-D-glucosamine => UDP-N-acetylmuramate. UDP-N-acetylmuramate + NAD+ <=> UDP-N-acetyl-3-(1-carboxyvinyl)-D-glucosamine + NADH + H+ (R03191, EC 1.3.1.98). Catalysed by UDP-N-acetylmuramate dehydrogenase: murB (FXN65_10010). Alternatively: UDP-N-acetylmuramate + NADP+ <=> UDP-N-acetyl-3-(1-carboxyvinyl)-D-glucosamine + NADPH + H+ (R03192, EC 1.3.1.98). Catalysed by UDP-N-acetylmuramate dehydrogenase: murB.

## Reaction sequence 2
Step 1: 1,6-Anhydro-N-acetyl-beta-muramate => N-Acetylmuramic acid 6-phosphate. ATP + 1,6-Anhydro-N-acetyl-beta-muramate + H2O <=> ADP + N-Acetylmuramic acid 6-phosphate (R12755, EC 2.7.1.170). Catalysed by anhydro-N-acetylmuramic acid kinase: FXN65_02770.
Step 2: N-Acetylmuramic acid 6-phosphate => N-Acetylmuramate. N-Acetylmuramic acid 6-phosphate + H2O <=> N-Acetylmuramate + Orthophosphate (R11785, EC 3.1.3.105). Catalysed by N-acetyl-D-muramate 6-phosphate phosphatase: mupP (FXN65_08775).
Step 3: N-Acetylmuramate => N-Acetylmuramic acid alpha-1-phosphate. N-Acetylmuramate + ATP <=> N-Acetylmuramic acid alpha-1-phosphate + ADP (R11024, EC 2.7.1.221). Catalysed by N-acetylmuramate 1-kinase: FXN65_02625.
Step 4: N-Acetylmuramic acid alpha-1-phosphate => UDP-N-acetylmuramate. N-Acetylmuramic acid alpha-1-phosphate + UTP <=> UDP-N-acetylmuramate + Diphosphate (R11025, EC 2.7.7.99). Catalysed by N-acetyl-alpha-D-muramate 1-phosphate uridylyltransferase: FXN65_02630.

## Reaction sequence 3
Step 1: alpha-D-Glucose => alpha-D-Glucose 6-phosphate. ATP + alpha-D-Glucose <=> ADP + alpha-D-Glucose 6-phosphate (R01786, EC 2.7.1.2). Catalysed by glucokinase: FXN65_06570.
Step 2: alpha-D-Glucose 6-phosphate <=> D-Glucose 1-phosphate. D-Glucose 1-phosphate <=> alpha-D-Glucose 6-phosphate (R00959, EC 5.4.2.2). Catalysed by phosphomannomutase / phosphoglucomutase: FXN65_27165.
Step 3: D-Glucose 1-phosphate <=> UDP-glucose. UTP + D-Glucose 1-phosphate <=> Diphosphate + UDP-glucose (R00289, EC 2.7.7.9). Catalysed by UTP--glucose-1-phosphate uridylyltransferase: galU (FXN65_15130).

## Reaction sequence 4
Step 1: D-Fructose 6-phosphate <=> D-Mannose 6-phosphate. D-Mannose 6-phosphate <=> D-Fructose 6-phosphate (R00772, EC 5.3.1.8). Catalysed by mannose-1-phosphate guanylyltransferase / mannose-6-phosphate isomerase: FXN65_05500.
Step 2: D-Mannose 6-phosphate <=> D-Mannose 1-phosphate (R01818, EC 5.4.2.8). Catalysed by phosphomannomutase / phosphoglucomutase: FXN65_27165.
Step 3: D-Mannose 1-phosphate <=> GDP-mannose. GTP + D-Mannose 1-phosphate <=> Diphosphate + GDP-mannose (R00885, EC 2.7.7.13). Catalysed by mannose-1-phosphate guanylyltransferase / mannose-6-phosphate isomerase: FXN65_05500.

## Reaction sequence 5
Step 1: UDP-glucose => UDP-glucuronate. UDP-glucose + H2O + 2 NAD+ <=> UDP-glucuronate + 2 NADH + 2 H+ (R00286, EC 1.1.1.22). Catalysed by UDPglucose 6-dehydrogenase: FXN65_08260, FXN65_12105, FXN65_15135.
Step 2: UDP-glucuronate <=> UDP-D-galacturonate (R01385, EC 5.1.3.6). Catalysed by UDP-glucuronate 4-epimerase: FXN65_12100.

## Further reactions
  UDP-glucose <=> UDP-alpha-D-galactose (R00291, EC 5.1.3.2). Catalysed by UDP-glucose 4-epimerase: FXN65_00560, FXN65_03190.
  N-Acetyl-D-glucosamine => N-Acetyl-alpha-D-glucosamine 1-phosphate. N-Acetyl-D-glucosamine + ATP <=> N-Acetyl-alpha-D-glucosamine 1-phosphate + ADP (R08968, EC 2.7.1.162, 2.7.1.-). Catalysed by N-acetylmuramate 1-kinase: FXN65_02625.
  Chitobiose => N-Acetyl-D-glucosamine. Chitobiose + H2O <=> 2 N-Acetyl-D-glucosamine (R00022, EC 3.2.1.52). Catalysed by beta-N-acetylhexosaminidase: nagZ (FXN65_09860).
  alpha-D-Glucose 6-phosphate <=> beta-D-Fructose 6-phosphate (R02740, EC 5.3.1.9). Catalysed by glucose-6-phosphate isomerase: FXN65_23645.
  alpha-D-Glucose 6-phosphate <=> D-Fructose 6-phosphate (R13199, EC 5.3.1.9). Catalysed by glucose-6-phosphate isomerase: FXN65_23645.
  D-Glucose 1-phosphate <=> CDP-glucose. CTP + D-Glucose 1-phosphate <=> Diphosphate + CDP-glucose (R00956, EC 2.7.7.33). Catalysed by glucose-1-phosphate cytidylyltransferase: rfbF (FXN65_08265).
  D-Glucose 1-phosphate => dTDP-glucose. dTTP + D-Glucose 1-phosphate <=> Diphosphate + dTDP-glucose (R02328, EC 2.7.7.24). Catalysed by glucose-1-phosphate thymidylyltransferase: rfbA (FXN65_26435).
  GDP-mannose => GDP-D-mannuronate. GDP-mannose + H2O + 2 NAD+ <=> GDP-D-mannuronate + 2 NADH + 2 H+ (R00880, EC 1.1.1.132). Catalysed by GDP-mannose 6-dehydrogenase: FXN65_05555.

Name of this pathway: Amino sugar and nucleotide sugar metabolism - Metapseudomonas lalkuanensis
KEGG pathway plal00520
Class: Metabolism > Glycan biosynthesis and metabolism

## Modules complete in this genome
  UDP-Glc biosynthesis, Glc => UDP-Glc (M00549)
  UDP-GlcNAc biosynthesis, prokaryotes, Fru-6P => UDP-GlcNAc (M00909)
  UDP-MurNAc biosynthesis, Fru-6P => UDP-MurNAc (M00995)
  UDP-GlcA/GalA biosynthesis, UDP-Glc => UDP-GlcA => UDP-GalA (M00999)
  UDP-MurNAc biosynthesis, anhMurNAc => UDP-MurNAc (M00996)
  GDP-Man biosynthesis, Fru-6P => GDP-Man (M01000)
